One subsystem of AGORA2 Paeniclostridium sordellii SSCC42239, a genome-scale metabolic model of Paeniclostridium sordellii SSCC42239, version 2.01: 150 reactions and 140 genes (part 1 of 2).
Reactions are grouped by the subsystem they have in other AGORA2 strains.

- Acetaldehyde [extracellular] ⇌ Acetaldehyde [cytoplasm]. Acetaldehyde Reversible Transport, no gene assigned.
- N-acetyl-D-glucosamine [extracellular] + Phosphoenolpyruvate [cytoplasm] → N-acetyl-D-glucosamine 6-phosphate(2-) [cytoplasm] + Pyruvate [cytoplasm]. N-Acetyl-D-glucosamine transport via PEP:Pyr PTS (EC 2.7.1.69), encoded by Paeniclostridium_sordellii_SSCC42239__.RAST.CDS.929 and unknown gene and Paeniclostridium_sordellii_SSCC42239__.RAST.CDS.2413 and Paeniclostridium_sordellii_SSCC42239__.RAST.CDS.929.
- Acetate [extracellular] ⇌ Acetate [cytoplasm]. acetate transporter, no gene assigned.
- Adenosine [extracellular] + H+ [extracellular] ⇌ Adenosine [cytoplasm] + H+ [cytoplasm]. Adenosine Transport Cnt3, encoded by Paeniclostridium_sordellii_SSCC42239__.RAST.CDS.384 or Paeniclostridium_sordellii_SSCC42239__.RAST.CDS.372.
- Adenosylcobalamin [extracellular] + ATP [cytoplasm] + H2O [cytoplasm] → Adenosylcobalamin [cytoplasm] + ADP [cytoplasm] + H+ [cytoplasm] + phosphate [cytoplasm]. Adenosylcobalamin transport via ABC system, encoded by (Paeniclostridium_sordellii_SSCC42239__.RAST.CDS.2684 or Paeniclostridium_sordellii_SSCC42239__.RAST.CDS.1616 or Paeniclostridium_sordellii_SSCC42239__.RAST.CDS.652 or Paeniclostridium_sordellii_SSCC42239__.RAST.CDS.2656) and (Paeniclostridium_sordellii_SSCC42239__.RAST.CDS.1618 or Paeniclostridium_sordellii_SSCC42239__.RAST.CDS.2682) and (Paeniclostridium_sordellii_SSCC42239__.RAST.CDS.2683 or Paeniclostridium_sordellii_SSCC42239__.RAST.CDS.2655 or Paeniclostridium_sordellii_SSCC42239__.RAST.CDS.1617).
- L-alanyl-L-aspartate [extracellular] + ATP [cytoplasm] + H2O [cytoplasm] → ADP [cytoplasm] + L-alanyl-L-aspartate [cytoplasm] + H+ [cytoplasm] + phosphate [cytoplasm]. L-alanyl-L-aspartate transport via ABC system, encoded by Paeniclostridium_sordellii_SSCC42239__.RAST.CDS.713 or Paeniclostridium_sordellii_SSCC42239__.RAST.CDS.2747 or Paeniclostridium_sordellii_SSCC42239__.RAST.CDS.230 or Paeniclostridium_sordellii_SSCC42239__.RAST.CDS.2749 or Paeniclostridium_sordellii_SSCC42239__.RAST.CDS.228 or Paeniclostridium_sordellii_SSCC42239__.RAST.CDS.2748 or Paeniclostridium_sordellii_SSCC42239__.RAST.CDS.714 or Paeniclostridium_sordellii_SSCC42239__.RAST.CDS.229 or Paeniclostridium_sordellii_SSCC42239__.RAST.CDS.231 or Paeniclostridium_sordellii_SSCC42239__.RAST.CDS.95 or Paeniclostridium_sordellii_SSCC42239__.RAST.CDS.2753 or Paeniclostridium_sordellii_SSCC42239__.RAST.CDS.1512 or Paeniclostridium_sordellii_SSCC42239__.RAST.CDS.1507 or Paeniclostridium_sordellii_SSCC42239__.RAST.CDS.830 or Paeniclostridium_sordellii_SSCC42239__.RAST.CDS.2752 or Paeniclostridium_sordellii_SSCC42239__.RAST.CDS.413.
- L-alanyl-L-glutamine [extracellular] + ATP [cytoplasm] + H2O [cytoplasm] → ADP [cytoplasm] + L-alanyl-L-glutamine [cytoplasm] + H+ [cytoplasm] + phosphate [cytoplasm]. L-alanyl-L-glutamine transport via ABC system, encoded by Paeniclostridium_sordellii_SSCC42239__.RAST.CDS.230 or Paeniclostridium_sordellii_SSCC42239__.RAST.CDS.713 or Paeniclostridium_sordellii_SSCC42239__.RAST.CDS.2747 or Paeniclostridium_sordellii_SSCC42239__.RAST.CDS.2749 or Paeniclostridium_sordellii_SSCC42239__.RAST.CDS.228 or Paeniclostridium_sordellii_SSCC42239__.RAST.CDS.229 or Paeniclostridium_sordellii_SSCC42239__.RAST.CDS.2748 or Paeniclostridium_sordellii_SSCC42239__.RAST.CDS.714 or Paeniclostridium_sordellii_SSCC42239__.RAST.CDS.231 or Paeniclostridium_sordellii_SSCC42239__.RAST.CDS.95 or Paeniclostridium_sordellii_SSCC42239__.RAST.CDS.2753 or Paeniclostridium_sordellii_SSCC42239__.RAST.CDS.1512 or Paeniclostridium_sordellii_SSCC42239__.RAST.CDS.1507 or Paeniclostridium_sordellii_SSCC42239__.RAST.CDS.830 or Paeniclostridium_sordellii_SSCC42239__.RAST.CDS.413 or Paeniclostridium_sordellii_SSCC42239__.RAST.CDS.2752.
- L-alanyl-L-glutamate [extracellular] + ATP [cytoplasm] + H2O [cytoplasm] → ADP [cytoplasm] + L-alanyl-L-glutamate [cytoplasm] + H+ [cytoplasm] + phosphate [cytoplasm]. L-alanyl-L-glutamate transport via ABC system, encoded by Paeniclostridium_sordellii_SSCC42239__.RAST.CDS.230 or Paeniclostridium_sordellii_SSCC42239__.RAST.CDS.2747 or Paeniclostridium_sordellii_SSCC42239__.RAST.CDS.713 or Paeniclostridium_sordellii_SSCC42239__.RAST.CDS.2749 or Paeniclostridium_sordellii_SSCC42239__.RAST.CDS.228 or Paeniclostridium_sordellii_SSCC42239__.RAST.CDS.2748 or Paeniclostridium_sordellii_SSCC42239__.RAST.CDS.714 or Paeniclostridium_sordellii_SSCC42239__.RAST.CDS.229 or Paeniclostridium_sordellii_SSCC42239__.RAST.CDS.1507 or Paeniclostridium_sordellii_SSCC42239__.RAST.CDS.830 or Paeniclostridium_sordellii_SSCC42239__.RAST.CDS.413 or Paeniclostridium_sordellii_SSCC42239__.RAST.CDS.2752 or Paeniclostridium_sordellii_SSCC42239__.RAST.CDS.231 or Paeniclostridium_sordellii_SSCC42239__.RAST.CDS.95 or Paeniclostridium_sordellii_SSCC42239__.RAST.CDS.2753 or Paeniclostridium_sordellii_SSCC42239__.RAST.CDS.1512.
- L-alanylglycine [extracellular] + ATP [cytoplasm] + H2O [cytoplasm] → ADP [cytoplasm] + L-alanylglycine [cytoplasm] + H+ [cytoplasm] + phosphate [cytoplasm]. L-alanylglycine transport via ABC system, encoded by Paeniclostridium_sordellii_SSCC42239__.RAST.CDS.230 or Paeniclostridium_sordellii_SSCC42239__.RAST.CDS.713 or Paeniclostridium_sordellii_SSCC42239__.RAST.CDS.2747 or Paeniclostridium_sordellii_SSCC42239__.RAST.CDS.228 or Paeniclostridium_sordellii_SSCC42239__.RAST.CDS.2749 or Paeniclostridium_sordellii_SSCC42239__.RAST.CDS.229 or Paeniclostridium_sordellii_SSCC42239__.RAST.CDS.2748 or Paeniclostridium_sordellii_SSCC42239__.RAST.CDS.714 or Paeniclostridium_sordellii_SSCC42239__.RAST.CDS.413 or Paeniclostridium_sordellii_SSCC42239__.RAST.CDS.2752 or Paeniclostridium_sordellii_SSCC42239__.RAST.CDS.1507 or Paeniclostridium_sordellii_SSCC42239__.RAST.CDS.830 or Paeniclostridium_sordellii_SSCC42239__.RAST.CDS.2753 or Paeniclostridium_sordellii_SSCC42239__.RAST.CDS.1512 or Paeniclostridium_sordellii_SSCC42239__.RAST.CDS.231 or Paeniclostridium_sordellii_SSCC42239__.RAST.CDS.95.
- L-alanyl-L-histidine [extracellular] + ATP [cytoplasm] + H2O [cytoplasm] → ADP [cytoplasm] + L-alanyl-L-histidine [cytoplasm] + H+ [cytoplasm] + phosphate [cytoplasm]. L-alanyl-L-histidine transport via ABC system, encoded by Paeniclostridium_sordellii_SSCC42239__.RAST.CDS.230 or Paeniclostridium_sordellii_SSCC42239__.RAST.CDS.713 or Paeniclostridium_sordellii_SSCC42239__.RAST.CDS.2747 or Paeniclostridium_sordellii_SSCC42239__.RAST.CDS.228 or Paeniclostridium_sordellii_SSCC42239__.RAST.CDS.2749 or Paeniclostridium_sordellii_SSCC42239__.RAST.CDS.2748 or Paeniclostridium_sordellii_SSCC42239__.RAST.CDS.714 or Paeniclostridium_sordellii_SSCC42239__.RAST.CDS.229 or Paeniclostridium_sordellii_SSCC42239__.RAST.CDS.95 or Paeniclostridium_sordellii_SSCC42239__.RAST.CDS.231 or Paeniclostridium_sordellii_SSCC42239__.RAST.CDS.1512 or Paeniclostridium_sordellii_SSCC42239__.RAST.CDS.2753 or Paeniclostridium_sordellii_SSCC42239__.RAST.CDS.830 or Paeniclostridium_sordellii_SSCC42239__.RAST.CDS.1507 or Paeniclostridium_sordellii_SSCC42239__.RAST.CDS.2752 or Paeniclostridium_sordellii_SSCC42239__.RAST.CDS.413.
- L-alanyl-L-leucine [extracellular] + ATP [cytoplasm] + H2O [cytoplasm] → ADP [cytoplasm] + L-alanyl-L-leucine [cytoplasm] + H+ [cytoplasm] + phosphate [cytoplasm]. L-alanyl-L-leucine transport via ABC system, encoded by Paeniclostridium_sordellii_SSCC42239__.RAST.CDS.2747 or Paeniclostridium_sordellii_SSCC42239__.RAST.CDS.713 or Paeniclostridium_sordellii_SSCC42239__.RAST.CDS.230 or Paeniclostridium_sordellii_SSCC42239__.RAST.CDS.228 or Paeniclostridium_sordellii_SSCC42239__.RAST.CDS.2749 or Paeniclostridium_sordellii_SSCC42239__.RAST.CDS.714 or Paeniclostridium_sordellii_SSCC42239__.RAST.CDS.2748 or Paeniclostridium_sordellii_SSCC42239__.RAST.CDS.229 or Paeniclostridium_sordellii_SSCC42239__.RAST.CDS.1512 or Paeniclostridium_sordellii_SSCC42239__.RAST.CDS.2753 or Paeniclostridium_sordellii_SSCC42239__.RAST.CDS.95 or Paeniclostridium_sordellii_SSCC42239__.RAST.CDS.231 or Paeniclostridium_sordellii_SSCC42239__.RAST.CDS.2752 or Paeniclostridium_sordellii_SSCC42239__.RAST.CDS.413 or Paeniclostridium_sordellii_SSCC42239__.RAST.CDS.830 or Paeniclostridium_sordellii_SSCC42239__.RAST.CDS.1507.
- L-alanyl-L-threonine [extracellular] + ATP [cytoplasm] + H2O [cytoplasm] → ADP [cytoplasm] + L-alanyl-L-threonine [cytoplasm] + H+ [cytoplasm] + phosphate [cytoplasm]. L-alanyl-L-threonine transport via ABC system, encoded by Paeniclostridium_sordellii_SSCC42239__.RAST.CDS.230 or Paeniclostridium_sordellii_SSCC42239__.RAST.CDS.2747 or Paeniclostridium_sordellii_SSCC42239__.RAST.CDS.713 or Paeniclostridium_sordellii_SSCC42239__.RAST.CDS.2749 or Paeniclostridium_sordellii_SSCC42239__.RAST.CDS.228 or Paeniclostridium_sordellii_SSCC42239__.RAST.CDS.714 or Paeniclostridium_sordellii_SSCC42239__.RAST.CDS.2748 or Paeniclostridium_sordellii_SSCC42239__.RAST.CDS.229 or Paeniclostridium_sordellii_SSCC42239__.RAST.CDS.413 or Paeniclostridium_sordellii_SSCC42239__.RAST.CDS.2752 or Paeniclostridium_sordellii_SSCC42239__.RAST.CDS.1507 or Paeniclostridium_sordellii_SSCC42239__.RAST.CDS.830 or Paeniclostridium_sordellii_SSCC42239__.RAST.CDS.2753 or Paeniclostridium_sordellii_SSCC42239__.RAST.CDS.1512 or Paeniclostridium_sordellii_SSCC42239__.RAST.CDS.231 or Paeniclostridium_sordellii_SSCC42239__.RAST.CDS.95.
- L-alanine [extracellular] + H+ [extracellular] ⇌ L-alanine [cytoplasm] + H+ [cytoplasm]. L-Alanine Reversible Transport via Proton Symport, encoded by Paeniclostridium_sordellii_SSCC42239__.RAST.CDS.1087.
- Arbutin [extracellular] + Phosphoenolpyruvate [cytoplasm] → Arbutin 6-phosphate [cytoplasm] + Pyruvate [cytoplasm]. arbutin transport via PEP:Pyr PTS, encoded by unknown genes and Paeniclostridium_sordellii_SSCC42239__.RAST.CDS.2413 and unknown genes.
- L-arginine [extracellular] + H+ [extracellular] → L-arginine [cytoplasm] + H+ [cytoplasm]. L arginine transport in via proton symport, no gene assigned.
- L-arginine [extracellular] + Ornithine [cytoplasm] ⇌ L-arginine [cytoplasm] + Ornithine [extracellular]. Y+Lat2 Utilized Transport, encoded by Paeniclostridium_sordellii_SSCC42239__.RAST.CDS.2584 or Paeniclostridium_sordellii_SSCC42239__.RAST.CDS.578 or Paeniclostridium_sordellii_SSCC42239__.RAST.CDS.2932 or Paeniclostridium_sordellii_SSCC42239__.RAST.CDS.704 or Paeniclostridium_sordellii_SSCC42239__.RAST.CDS.182 or Paeniclostridium_sordellii_SSCC42239__.RAST.CDS.406.
- Arsenobetaine [extracellular] + H+ [extracellular] ⇌ Arsenobetaine [cytoplasm] + H+ [cytoplasm]. arsenobetaine transport in via proton symport, encoded by Paeniclostridium_sordellii_SSCC42239__.RAST.CDS.110 or Paeniclostridium_sordellii_SSCC42239__.RAST.CDS.1215.
- arsenite [extracellular] ⇌ arsenite [cytoplasm]. arsenite transport via diffusion, encoded by Paeniclostridium_sordellii_SSCC42239__.RAST.CDS.239.
- arsenate [extracellular] ⇌ arsenate [cytoplasm]. Arsenate transport via permease, encoded by Paeniclostridium_sordellii_SSCC42239__.RAST.CDS.239.
- L-aspartate [extracellular] + H+ [extracellular] ⇌ L-aspartate [cytoplasm] + H+ [cytoplasm]. L-aspartate reversible transport via proton symport, no gene assigned.
- (R)-3-hydroxybutyrate [extracellular] ⇌ (R)-3-hydroxybutyrate [cytoplasm]. Transport of (R)-3-hydroxybutanoate [extraorganism-cytosol](passive), encoded by Paeniclostridium_sordellii_SSCC42239__.RAST.CDS.1832.
- ATP [cytoplasm] + Biotin [extracellular] + H2O [cytoplasm] → ADP [cytoplasm] + Biotin [cytoplasm] + H+ [cytoplasm] + phosphate [cytoplasm]. Biotin transport via ABC system, encoded by Paeniclostridium_sordellii_SSCC42239__.RAST.CDS.2592.
- ATP [cytoplasm] + butanesulfonate [extracellular] + H2O [cytoplasm] → ADP [cytoplasm] + butanesulfonate [cytoplasm] + H+ [cytoplasm] + phosphate [cytoplasm]. butanesulfonate transport via ABC system, encoded by Paeniclostridium_sordellii_SSCC42239__.RAST.CDS.3447 and Paeniclostridium_sordellii_SSCC42239__.RAST.CDS.2211 and unknown gene.
- Butyrate [extracellular] + H+ [extracellular] ⇌ Butyrate [cytoplasm] + H+ [cytoplasm]. Butyrate Transport via Proton Symport, Reversible, no gene assigned.
- calcium(2+) [extracellular] + H+ [cytoplasm] → calcium(2+) [cytoplasm] + H+ [extracellular]. Calcium transport via proton antiport, irreversible, encoded by Paeniclostridium_sordellii_SSCC42239__.RAST.CDS.1444.
- ATP [cytoplasm] + Cob(I)alamin [extracellular] + H2O [cytoplasm] → ADP [cytoplasm] + Cob(I)alamin [cytoplasm] + H+ [cytoplasm] + phosphate [cytoplasm]. Cob(1)alamin transport via ABC system (EC 3.6.3.33), encoded by (Paeniclostridium_sordellii_SSCC42239__.RAST.CDS.1617 or Paeniclostridium_sordellii_SSCC42239__.RAST.CDS.2655 or Paeniclostridium_sordellii_SSCC42239__.RAST.CDS.2683) and (Paeniclostridium_sordellii_SSCC42239__.RAST.CDS.2682 or Paeniclostridium_sordellii_SSCC42239__.RAST.CDS.1618) and (Paeniclostridium_sordellii_SSCC42239__.RAST.CDS.2684 or Paeniclostridium_sordellii_SSCC42239__.RAST.CDS.1616 or Paeniclostridium_sordellii_SSCC42239__.RAST.CDS.652 or Paeniclostridium_sordellii_SSCC42239__.RAST.CDS.2656) and unknown gene.
- ATP [cytoplasm] + Cob(II)alamin [extracellular] + H2O [cytoplasm] → ADP [cytoplasm] + Cob(II)alamin [cytoplasm] + H+ [cytoplasm] + phosphate [cytoplasm]. Cob(II)alamin transport via ABC system, encoded by (Paeniclostridium_sordellii_SSCC42239__.RAST.CDS.2682 or Paeniclostridium_sordellii_SSCC42239__.RAST.CDS.1618) and (Paeniclostridium_sordellii_SSCC42239__.RAST.CDS.1617 or Paeniclostridium_sordellii_SSCC42239__.RAST.CDS.2683 or Paeniclostridium_sordellii_SSCC42239__.RAST.CDS.2655) and (Paeniclostridium_sordellii_SSCC42239__.RAST.CDS.2684 or Paeniclostridium_sordellii_SSCC42239__.RAST.CDS.1616 or Paeniclostridium_sordellii_SSCC42239__.RAST.CDS.652 or Paeniclostridium_sordellii_SSCC42239__.RAST.CDS.2656).
- ATP [cytoplasm] + Cadmium [cytoplasm] + H2O [cytoplasm] → ADP [cytoplasm] + Cadmium [extracellular] + H+ [cytoplasm] + phosphate [cytoplasm]. cadmium transport out via ABC system (EC 3.6.3.3, 3.6.3.46), encoded by Paeniclostridium_sordellii_SSCC42239__.RAST.CDS.3109 or Paeniclostridium_sordellii_SSCC42239__.RAST.CDS.2136 or Paeniclostridium_sordellii_SSCC42239__.RAST.CDS.2701 or Paeniclostridium_sordellii_SSCC42239__.RAST.CDS.591 or Paeniclostridium_sordellii_SSCC42239__.RAST.CDS.3298.
- cellobiose [extracellular] + Phosphoenolpyruvate [cytoplasm] → 6-Phospho-beta-D-glucosyl-(1,4)-D-glucose [cytoplasm] + Pyruvate [cytoplasm]. cellobiose transport via PEPPyr PTS, encoded by ((Paeniclostridium_sordellii_SSCC42239__.RAST.CDS.1681 or Paeniclostridium_sordellii_SSCC42239__.RAST.CDS.398 or Paeniclostridium_sordellii_SSCC42239__.RAST.CDS.3429 or Paeniclostridium_sordellii_SSCC42239__.RAST.CDS.2738 or Paeniclostridium_sordellii_SSCC42239__.RAST.CDS.3455) and (Paeniclostridium_sordellii_SSCC42239__.RAST.CDS.2734 or Paeniclostridium_sordellii_SSCC42239__.RAST.CDS.2736)) or Paeniclostridium_sordellii_SSCC42239__.RAST.CDS.2737.
- ATP [cytoplasm] + L-cysteinylglycine [extracellular] + H2O [cytoplasm] → ADP [cytoplasm] + L-cysteinylglycine [cytoplasm] + H+ [cytoplasm] + phosphate [cytoplasm]. L-cysteinylglycine transport via ABC system, encoded by Paeniclostridium_sordellii_SSCC42239__.RAST.CDS.230 or Paeniclostridium_sordellii_SSCC42239__.RAST.CDS.713 or Paeniclostridium_sordellii_SSCC42239__.RAST.CDS.2747 or Paeniclostridium_sordellii_SSCC42239__.RAST.CDS.2749 or Paeniclostridium_sordellii_SSCC42239__.RAST.CDS.228 or Paeniclostridium_sordellii_SSCC42239__.RAST.CDS.714 or Paeniclostridium_sordellii_SSCC42239__.RAST.CDS.2748 or Paeniclostridium_sordellii_SSCC42239__.RAST.CDS.229 or Paeniclostridium_sordellii_SSCC42239__.RAST.CDS.2752 or Paeniclostridium_sordellii_SSCC42239__.RAST.CDS.413 or Paeniclostridium_sordellii_SSCC42239__.RAST.CDS.830 or Paeniclostridium_sordellii_SSCC42239__.RAST.CDS.1507 or Paeniclostridium_sordellii_SSCC42239__.RAST.CDS.1512 or Paeniclostridium_sordellii_SSCC42239__.RAST.CDS.2753 or Paeniclostridium_sordellii_SSCC42239__.RAST.CDS.95 or Paeniclostridium_sordellii_SSCC42239__.RAST.CDS.231.
- Methanethiol [cytoplasm] ⇌ Methanethiol [extracellular]. methanethiol diffusion, no gene assigned.
- CO2 [extracellular] ⇌ CO2 [cytoplasm]. CO2 Transporter via Diffusion, no gene assigned.
- Co2+ [cytoplasm] ⇌ Co2+ [extracellular]. cobalt transport in/out via permease (no H+), encoded by Paeniclostridium_sordellii_SSCC42239__.RAST.CDS.553.
- chromate [cytoplasm] + H+ [extracellular] ⇌ chromate [extracellular] + H+ [cytoplasm]. chromate transport out via proton antiport, encoded by Paeniclostridium_sordellii_SSCC42239__.RAST.CDS.2781 or Paeniclostridium_sordellii_SSCC42239__.RAST.CDS.2782.
- Cytidine [extracellular] + H+ [extracellular] ⇌ Cytidine [cytoplasm] + H+ [cytoplasm]. Cytidine Transport in via Proton Symport, Reversible, encoded by Paeniclostridium_sordellii_SSCC42239__.RAST.CDS.384 or Paeniclostridium_sordellii_SSCC42239__.RAST.CDS.372.
- 2-deoxyadenosine [extracellular] + H+ [extracellular] ⇌ 2-deoxyadenosine [cytoplasm] + H+ [cytoplasm]. deoxyadenosine transport in via proton symport reversible, encoded by (Paeniclostridium_sordellii_SSCC42239__.RAST.CDS.372 or Paeniclostridium_sordellii_SSCC42239__.RAST.CDS.384) and unknown gene.
- D-alanine [extracellular] + H+ [extracellular] ⇌ D-alanine [cytoplasm] + H+ [cytoplasm]. D-Alanine Transport via Proton Symport, encoded by Paeniclostridium_sordellii_SSCC42239__.RAST.CDS.783 or Paeniclostridium_sordellii_SSCC42239__.RAST.CDS.1087 or (unknown gene and Paeniclostridium_sordellii_SSCC42239__.RAST.CDS.783).
- meso-2,6-Diaminoheptanedioate [extracellular] + ATP [cytoplasm] + H2O [cytoplasm] → meso-2,6-Diaminoheptanedioate [cytoplasm] + ADP [cytoplasm] + H+ [cytoplasm] + phosphate [cytoplasm]. M-diaminopimelic acid ABC transport, no gene assigned.
- Deoxycytidine [extracellular] + H+ [extracellular] ⇌ Deoxycytidine [cytoplasm] + H+ [cytoplasm]. deoxycytidine transport in via proton symport reversible, encoded by Paeniclostridium_sordellii_SSCC42239__.RAST.CDS.372 or Paeniclostridium_sordellii_SSCC42239__.RAST.CDS.384.
- Deoxyguanosine [extracellular] + H+ [extracellular] → Deoxyguanosine [cytoplasm] + H+ [cytoplasm]. deoxyguanosine transport in via proton symport, encoded by Paeniclostridium_sordellii_SSCC42239__.RAST.CDS.384 or Paeniclostridium_sordellii_SSCC42239__.RAST.CDS.372.
- Deoxyinosine [extracellular] + H+ [extracellular] → Deoxyinosine [cytoplasm] + H+ [cytoplasm]. deoxyinosine transport in via proton symport, encoded by Paeniclostridium_sordellii_SSCC42239__.RAST.CDS.372 or Paeniclostridium_sordellii_SSCC42239__.RAST.CDS.384.
- ATP [cytoplasm] + 2-deoxy-D-ribose [extracellular] + H2O [cytoplasm] → ADP [cytoplasm] + 2-deoxy-D-ribose [cytoplasm] + H+ [cytoplasm] + phosphate [cytoplasm]. Deoxyribose transport via ABC system, encoded by (Paeniclostridium_sordellii_SSCC42239__.RAST.CDS.441 or Paeniclostridium_sordellii_SSCC42239__.RAST.CDS.687) and (Paeniclostridium_sordellii_SSCC42239__.RAST.CDS.686 or Paeniclostridium_sordellii_SSCC42239__.RAST.CDS.442) and Paeniclostridium_sordellii_SSCC42239__.RAST.CDS.443 and (Paeniclostridium_sordellii_SSCC42239__.RAST.CDS.440 or Paeniclostridium_sordellii_SSCC42239__.RAST.CDS.763).
- H+ [extracellular] + D-serine [extracellular] ⇌ H+ [cytoplasm] + D-serine [cytoplasm]. d_Serine transport via proton symport, encoded by Paeniclostridium_sordellii_SSCC42239__.RAST.CDS.783.
- Deoxyuridine [extracellular] + H+ [extracellular] → Deoxyuridine [cytoplasm] + H+ [cytoplasm]. deoxyuridine transport in via proton symport, encoded by Paeniclostridium_sordellii_SSCC42239__.RAST.CDS.372 or Paeniclostridium_sordellii_SSCC42239__.RAST.CDS.384.
- H+ [extracellular] + D-lactate [extracellular] ⇌ H+ [cytoplasm] + D-lactate [cytoplasm]. D-Lactate Transport via Proton Symport, no gene assigned.
- ATP [cytoplasm] + ethanesulfonate [extracellular] + H2O [cytoplasm] → ADP [cytoplasm] + ethanesulfonate [cytoplasm] + H+ [cytoplasm] + phosphate [cytoplasm]. ethanesulfonate transport via ABC system, encoded by Paeniclostridium_sordellii_SSCC42239__.RAST.CDS.2211 and unknown gene and Paeniclostridium_sordellii_SSCC42239__.RAST.CDS.3447.
- Ethanol [extracellular] + H+ [extracellular] ⇌ Ethanol [cytoplasm] + H+ [cytoplasm]. ethanol reversible transport via proton symport, no gene assigned.
- ATP [cytoplasm] + Fe2+ [extracellular] + H2O [cytoplasm] → ADP [cytoplasm] + Fe2+ [cytoplasm] + H+ [cytoplasm] + phosphate [cytoplasm]. iron (II) transport via ABC system, encoded by Paeniclostridium_sordellii_SSCC42239__.RAST.CDS.2799 or Paeniclostridium_sordellii_SSCC42239__.RAST.CDS.2669 or Paeniclostridium_sordellii_SSCC42239__.RAST.CDS.2600.
- ATP [cytoplasm] + Fe3+ [extracellular] + H2O [cytoplasm] → ADP [cytoplasm] + Fe3+ [cytoplasm] + H+ [cytoplasm] + phosphate [cytoplasm]. iron (III) transport via ABC system (EC 3.6.3.30), no gene assigned.
- ATP [cytoplasm] + Ferrichrome [extracellular] + H2O [cytoplasm] → ADP [cytoplasm] + Ferrichrome [cytoplasm] + H+ [cytoplasm] + phosphate [cytoplasm]. Ferrichrome transport via ABC module, encoded by (unknown gene and Paeniclostridium_sordellii_SSCC42239__.RAST.CDS.1675 and unknown genes and Paeniclostridium_sordellii_SSCC42239__.RAST.CDS.142).
- ATP [cytoplasm] + 2 Citrate [extracellular] + Fe3+ [extracellular] + H2O [cytoplasm] → ADP [cytoplasm] + 2 Citrate [cytoplasm] + Fe3+ [cytoplasm] + H+ [cytoplasm] + phosphate [cytoplasm]. iron (III) dicitrate transport via ABC system, encoded by Paeniclostridium_sordellii_SSCC42239__.RAST.CDS.649 or Paeniclostridium_sordellii_SSCC42239__.RAST.CDS.651 or Paeniclostridium_sordellii_SSCC42239__.RAST.CDS.650.
- Formate [extracellular] + H+ [extracellular] ⇌ Formate [cytoplasm] + H+ [cytoplasm]. formate transport in via proton symport, encoded by Paeniclostridium_sordellii_SSCC42239__.RAST.CDS.2760 or Paeniclostridium_sordellii_SSCC42239__.RAST.CDS.2762.
- D-Fructose [extracellular] + Phosphoenolpyruvate [cytoplasm] → D-Fructose 1-phosphate [cytoplasm] + Pyruvate [cytoplasm]. D-fructose transport via PEP:Pyr PTS, encoded by Paeniclostridium_sordellii_SSCC42239__.RAST.CDS.1230 and unknown gene and Paeniclostridium_sordellii_SSCC42239__.RAST.CDS.2413 and Paeniclostridium_sordellii_SSCC42239__.RAST.CDS.1230 and Paeniclostridium_sordellii_SSCC42239__.RAST.CDS.1230.
- galactitol [extracellular] + Phosphoenolpyruvate [cytoplasm] → Galactitol 1-phosphate [cytoplasm] + Pyruvate [cytoplasm]. Galactitol transport via PEP:Pyr PTS, encoded by unknown genes and Paeniclostridium_sordellii_SSCC42239__.RAST.CDS.2413 and unknown genes.
- D-Glucosamine [extracellular] + Phosphoenolpyruvate [cytoplasm] → D-Glucosamine 6-phosphate [cytoplasm] + Pyruvate [cytoplasm]. D-glucosamine transport via PEP:Pyr PTS, encoded by Paeniclostridium_sordellii_SSCC42239__.RAST.CDS.2413 and unknown gene.
- glycolaldehyde [extracellular] ⇌ glycolaldehyde [cytoplasm]. Glycoaldehydye reversible transport, no gene assigned.
- D-glucose [extracellular] + Phosphoenolpyruvate [cytoplasm] → D-Glucose 6-phosphate [cytoplasm] + Pyruvate [cytoplasm]. D-glucose transport via PEP:Pyr PTS, encoded by (Paeniclostridium_sordellii_SSCC42239__.RAST.CDS.1086 and Paeniclostridium_sordellii_SSCC42239__.RAST.CDS.1086 and Paeniclostridium_sordellii_SSCC42239__.RAST.CDS.1086) or (Paeniclostridium_sordellii_SSCC42239__.RAST.CDS.1086 and unknown gene and Paeniclostridium_sordellii_SSCC42239__.RAST.CDS.1086 and Paeniclostridium_sordellii_SSCC42239__.RAST.CDS.2413 and Paeniclostridium_sordellii_SSCC42239__.RAST.CDS.1086) or ((Paeniclostridium_sordellii_SSCC42239__.RAST.CDS.1191 or Paeniclostridium_sordellii_SSCC42239__.RAST.CDS.2978) and (Paeniclostridium_sordellii_SSCC42239__.RAST.CDS.1191 or Paeniclostridium_sordellii_SSCC42239__.RAST.CDS.2978)).
- 4-Aminobutanoate [cytoplasm] + L-glutamate [extracellular] ⇌ 4-Aminobutanoate [extracellular] + L-glutamate [cytoplasm]. 4-aminobutyrate/glutamate antiport, encoded by Paeniclostridium_sordellii_SSCC42239__.RAST.CDS.2041 or Paeniclostridium_sordellii_SSCC42239__.RAST.CDS.2940.
- L-glutamate [extracellular] + H+ [extracellular] ⇌ L-glutamate [cytoplasm] + H+ [cytoplasm]. L-glutamate transport via proton symport, reversible, encoded by Paeniclostridium_sordellii_SSCC42239__.RAST.CDS.327 or Paeniclostridium_sordellii_SSCC42239__.RAST.CDS.1501 or Paeniclostridium_sordellii_SSCC42239__.RAST.CDS.712.
- ATP [cytoplasm] + Glycyl-L-asparagine [extracellular] + H2O [cytoplasm] → ADP [cytoplasm] + Glycyl-L-asparagine [cytoplasm] + H+ [cytoplasm] + phosphate [cytoplasm]. Glycyl-L-asparagine transport via ABC system, encoded by Paeniclostridium_sordellii_SSCC42239__.RAST.CDS.713 or Paeniclostridium_sordellii_SSCC42239__.RAST.CDS.2747 or Paeniclostridium_sordellii_SSCC42239__.RAST.CDS.230 or Paeniclostridium_sordellii_SSCC42239__.RAST.CDS.228 or Paeniclostridium_sordellii_SSCC42239__.RAST.CDS.2749 or Paeniclostridium_sordellii_SSCC42239__.RAST.CDS.2748 or Paeniclostridium_sordellii_SSCC42239__.RAST.CDS.714 or Paeniclostridium_sordellii_SSCC42239__.RAST.CDS.229 or Paeniclostridium_sordellii_SSCC42239__.RAST.CDS.830 or Paeniclostridium_sordellii_SSCC42239__.RAST.CDS.1507 or Paeniclostridium_sordellii_SSCC42239__.RAST.CDS.2752 or Paeniclostridium_sordellii_SSCC42239__.RAST.CDS.413 or Paeniclostridium_sordellii_SSCC42239__.RAST.CDS.95 or Paeniclostridium_sordellii_SSCC42239__.RAST.CDS.231 or Paeniclostridium_sordellii_SSCC42239__.RAST.CDS.1512 or Paeniclostridium_sordellii_SSCC42239__.RAST.CDS.2753.
- ATP [cytoplasm] + Glycyl-L-aspartate [extracellular] + H2O [cytoplasm] → ADP [cytoplasm] + Glycyl-L-aspartate [cytoplasm] + H+ [cytoplasm] + phosphate [cytoplasm]. Glycyl-L-aspartate transport via ABC system, encoded by Paeniclostridium_sordellii_SSCC42239__.RAST.CDS.230 or Paeniclostridium_sordellii_SSCC42239__.RAST.CDS.713 or Paeniclostridium_sordellii_SSCC42239__.RAST.CDS.2747 or Paeniclostridium_sordellii_SSCC42239__.RAST.CDS.228 or Paeniclostridium_sordellii_SSCC42239__.RAST.CDS.2749 or Paeniclostridium_sordellii_SSCC42239__.RAST.CDS.229 or Paeniclostridium_sordellii_SSCC42239__.RAST.CDS.2748 or Paeniclostridium_sordellii_SSCC42239__.RAST.CDS.714 or Paeniclostridium_sordellii_SSCC42239__.RAST.CDS.1507 or Paeniclostridium_sordellii_SSCC42239__.RAST.CDS.830 or Paeniclostridium_sordellii_SSCC42239__.RAST.CDS.2752 or Paeniclostridium_sordellii_SSCC42239__.RAST.CDS.413 or Paeniclostridium_sordellii_SSCC42239__.RAST.CDS.231 or Paeniclostridium_sordellii_SSCC42239__.RAST.CDS.95 or Paeniclostridium_sordellii_SSCC42239__.RAST.CDS.2753 or Paeniclostridium_sordellii_SSCC42239__.RAST.CDS.1512.
- ATP [cytoplasm] + glycine betaine [extracellular] + H2O [cytoplasm] → ADP [cytoplasm] + glycine betaine [cytoplasm] + H+ [cytoplasm] + phosphate [cytoplasm]. Glycine betaine transport via ABC system, encoded by Paeniclostridium_sordellii_SSCC42239__.RAST.CDS.1834.
- glycine betaine [extracellular] + H+ [extracellular] ⇌ glycine betaine [cytoplasm] + H+ [cytoplasm]. Glycine betaine transport via proton symport, reversible, encoded by Paeniclostridium_sordellii_SSCC42239__.RAST.CDS.110 or Paeniclostridium_sordellii_SSCC42239__.RAST.CDS.1215.
- Glycerol 3-phosphate [extracellular] + H+ [extracellular] ⇌ Glycerol 3-phosphate [cytoplasm] + H+ [cytoplasm]. glycerol-3-phosphate transport in via proton symport, encoded by Paeniclostridium_sordellii_SSCC42239__.RAST.CDS.2877.
- ATP [cytoplasm] + Gly-Cys [extracellular] + H2O [cytoplasm] → ADP [cytoplasm] + Gly-Cys [cytoplasm] + H+ [cytoplasm] + phosphate [cytoplasm]. Gly-Cys ABC transporter, encoded by Paeniclostridium_sordellii_SSCC42239__.RAST.CDS.230 or Paeniclostridium_sordellii_SSCC42239__.RAST.CDS.2747 or Paeniclostridium_sordellii_SSCC42239__.RAST.CDS.713 or Paeniclostridium_sordellii_SSCC42239__.RAST.CDS.228 or Paeniclostridium_sordellii_SSCC42239__.RAST.CDS.2749 or Paeniclostridium_sordellii_SSCC42239__.RAST.CDS.2748 or Paeniclostridium_sordellii_SSCC42239__.RAST.CDS.714 or Paeniclostridium_sordellii_SSCC42239__.RAST.CDS.229 or Paeniclostridium_sordellii_SSCC42239__.RAST.CDS.95 or Paeniclostridium_sordellii_SSCC42239__.RAST.CDS.231 or Paeniclostridium_sordellii_SSCC42239__.RAST.CDS.1512 or Paeniclostridium_sordellii_SSCC42239__.RAST.CDS.2753 or Paeniclostridium_sordellii_SSCC42239__.RAST.CDS.830 or Paeniclostridium_sordellii_SSCC42239__.RAST.CDS.1507 or Paeniclostridium_sordellii_SSCC42239__.RAST.CDS.2752 or Paeniclostridium_sordellii_SSCC42239__.RAST.CDS.413.
- Glycerol [cytoplasm] ⇌ Glycerol [extracellular]. Glycerol Transport via Channel, encoded by Paeniclostridium_sordellii_SSCC42239__.RAST.CDS.1417 or Paeniclostridium_sordellii_SSCC42239__.RAST.CDS.765.
- ATP [cytoplasm] + Glycyl-L-glutamine [extracellular] + H2O [cytoplasm] → ADP [cytoplasm] + Glycyl-L-glutamine [cytoplasm] + H+ [cytoplasm] + phosphate [cytoplasm]. Glycyl-L-glutamine transport via ABC system, encoded by Paeniclostridium_sordellii_SSCC42239__.RAST.CDS.230 or Paeniclostridium_sordellii_SSCC42239__.RAST.CDS.2747 or Paeniclostridium_sordellii_SSCC42239__.RAST.CDS.713 or Paeniclostridium_sordellii_SSCC42239__.RAST.CDS.228 or Paeniclostridium_sordellii_SSCC42239__.RAST.CDS.2749 or Paeniclostridium_sordellii_SSCC42239__.RAST.CDS.229 or Paeniclostridium_sordellii_SSCC42239__.RAST.CDS.2748 or Paeniclostridium_sordellii_SSCC42239__.RAST.CDS.714 or Paeniclostridium_sordellii_SSCC42239__.RAST.CDS.95 or Paeniclostridium_sordellii_SSCC42239__.RAST.CDS.231 or Paeniclostridium_sordellii_SSCC42239__.RAST.CDS.1512 or Paeniclostridium_sordellii_SSCC42239__.RAST.CDS.2753 or Paeniclostridium_sordellii_SSCC42239__.RAST.CDS.830 or Paeniclostridium_sordellii_SSCC42239__.RAST.CDS.1507 or Paeniclostridium_sordellii_SSCC42239__.RAST.CDS.413 or Paeniclostridium_sordellii_SSCC42239__.RAST.CDS.2752.

Subsystem: Transport, extracellular